Organism: Antarctobacter heliothermus. Proteins placed by automatic annotation (unreviewed entries).

Sub-pathway: lipid IV(A) from (3R)-3-hydroxytetradecanoyl-[acyl-carrier-protein] and UDP-N-acetyl-alpha-D-glucosamine
Step 1 of 6: acyl-[acyl-carrier-protein]--UDP-N-acetylglucosamine O-acyltransferase (EC 2.3.1.129). Genes: lpxA (ANTHELSMS3_03606, A0A222E7P4)
  a (3R)-hydroxyacyl-[ACP] + UDP-N-acetyl-alpha-D-glucosamine = a UDP-3-O-[(3R)-3-hydroxyacyl]-N-acetyl-alpha-D-glucosamine + holo-[ACP] [RHEA:67812]
Step 2 of 6: UDP-3-O-acyl-N-acetylglucosamine deacetylase (EC 3.5.1.108). Genes: lpxC (ANTHELSMS3_04260, A0A222E9I9)
  a UDP-3-O-[(3R)-3-hydroxyacyl]-N-acetyl-alpha-D-glucosamine + H2O = a UDP-3-O-[(3R)-3-hydroxyacyl]-alpha-D-glucosamine + acetate [RHEA:67816]
Step 6 of 6: tetraacyldisaccharide 4'-kinase (EC 2.7.1.130). Genes: lpxK (ANTHELSMS3_02008, A0A222E3G5)
  a lipid A disaccharide + ATP = a lipid IVA + ADP + H(+) [RHEA:67840]

Pathway: lipid IV(A) biosynthesis (glycolipid biosynthesis) in Antarctobacter heliothermus.
